A KEGG organism pathway
Organism: Pediococcus pentosaceus ATCC 25745 (Prokaryotes > Bacteria > Bacilli > Pediococcus)
Projected from a reference pathway through KEGG orthologs, so not all of it need apply to this organism.

Genes:
* PEPE_1552: transcription-repair coupling factor [K03723; EC 5.6.2.4]
* PEPE_0449: Excinuclease ABC subunit A [K03701]
* PEPE_0448: Excinuclease ABC subunit B [K03702]
* PEPE_1135: Excinuclease ABC subunit C [K03703]
* PEPE_1372: ATP-dependent DNA helicase PcrA [K03657; EC 5.6.2.4]
* PEPE_0404: Superfamily I DNA and RNA helicase [K03657; EC 5.6.2.4]
* PEPE_0255: Superfamily I DNA and RNA helicase [K03657; EC 5.6.2.4]
* PEPE_0688: DNA polymerase I [K02335; EC 2.7.7.7]
* PEPE_1612: NAD-dependent DNA ligase [K01972; EC 6.5.1.2]
* PEPE_1728: Rad3-related DNA helicase [K10844; EC 5.6.2.3]

This pathway is Nucleotide excision repair - Pediococcus pentosaceus ATCC 25745.
KEGG pathway ppe03420
Class: Genetic Information Processing > Replication and repair
